L-methionine salvage cycle I (bacteria and plants)

Organism: Brachypodium distachyon
Source: BrachypodiumCyc table of 20230103 (computationally predicted pathway/genome database)

Identifier: PWY-7528
Synonyms: 5'-methylthioadenosine cycle; MTA cycle; Yang cycle
Pathway class: L-methionine Salvage
Sub-pathways: S-methyl-5'-thioadenosine degradation I; spermidine biosynthesis I; S-adenosyl-L-methionine biosynthesis
Evidence in the reference record: computational

Summary (from the reference record of this pathway):
The biosynthesis of several important metabolites involves the consumption of L-methionine through the utilization of S-adenosyl-L-methionine (SAM), in a reaction that releases S-methyl-5'-thioadenosine (MTA). These metabilites include polyamines (see spermine biosynthesis, spermidine biosynthesis I and aminopropylcadaverine biosynthesis), ethene (see ethylene biosynthesis I (plants)), and bacterial auto-inducers (see autoinducer AI-1 biosynthesis). S-methyl-5'-thioadenosine is a strong inhibitor of polyamine biosynthesis and transmethylation reactions, and its concentration is tightly regulated through the methionine salvage cycle, where MTA is recycled through a series of reactions back to L-methionine. The methionine salvage pathway, also called the Yang cycle, is present with some variations in all types of organisms [PMID 19946895] (Escherichia coli is a notorious exception). It has been partially characterized from a number of organisms, including bacteria [PMID 8227039, 7852397, 8694776, 9880484, 11371200], plants, yeast [PMID 3906034], protozoal parasites [PMID 8585735, 11443076] and rat [PMID 7007366, 7068632, 7852397]. The pathway was best studied in the Gram-negative bacterium Klebsiella pneumoniae. While most of the pathway is conserved among all organisms, several variants exist that differ in the initial steps of the pathway, between S-methyl-5'-thioadenosine (MTA) and 5-(methylthio)ribulose 1-phosphate (MTRP). These variants, describing bacteria and plants, higher eukaryotes, and protozoa, are described by several pathways under S-methyl-5'-thioadenosine Degradation. This metabolic differences in the early steps of the methionine salvage pathway are being exploited for developing new drugs targeted against pathogenic microorganisms [PMID 2854458, 2153115, 1929327]. Several variants of the methionine salvage cycle are available in MetaCyc. The pathway shown here operates in bacteria and plants and includes polyamine biosynthesis. About This Pathway The pathway shown here depicts the formation of MTA by the production of the polyamine spermidine, although MTA is also formed during the biosynthesis of other polyamines. Unlike in higher eukaryotes, where the recycling of MTA to methionine starts with phosphorolytic cleavage by EC 2.4.2.28, S-methyl-5′-thioadenosine phosphorylase to yield S-(methyl-5-thio-α-D-ribose 1-phosphate, in most bacteria and plants this conversion is achieved by the action of two enzymes - EC 3.2.2.16, methylthioadenosine nucleosidase and EC 2.7.1.100, S-methyl-5-thioribose kinase, via the intermediate S-methyl-5-thio-D-ribose [PMID 8694776, 10574451] (see S-methyl-5'-thioadenosine degradation I). Once S-(methyl-5-thio-α-D-ribose 1-phosphate is formed, it is recycled back to L-methionine in 6 steps, comprising an isomerase, a dehydratase, an enolase, a phosphatase, an oxygenase, and a transaminase. The last enzyme, a glutamine-dependent transaminase, produces the byproduct 2-oxoglutaramate, which is believed to be toxic. Thus an additional enzyme, an ω-amidase that converts the latter to 2-oxoglutarate, is also considered a part of the pathway [PMID 24837359]. A few notes of interest about the enzymes of this pathway At least in some strains, such as Bacillus subtilis, EC 5.3.2.5, 2,3-diketo-5-methylthiopentyl-1-phosphate enolase, is a one of the few members of the RubisCO protein family [PMID 17352497]. The reaction catalyzed by EC 1.13.11.54, acireductone dioxygenase [iron(II)-requiring], can occur non-enzymatically in the presence of air. It is yet unknown whether the non-enzymatic reaction occurs in vivo [PMID 7852397]. If the enzyme that usually catalyzes this reaction binds a Ni2+ instead of Fe2+, it catalyzes a different reaction (EC 1.13.11.53, acireductone dioxygenase (Ni2+-requiring)), forming a shunt of the methionine salvage pathway (see 3-methylthiopropanoate biosynthesis) [PMID 7852397, 9880484, 11371200]. While the purpose of this shunt is yet unknown, it has been suggested that it may provide a mechanism for regulating L-methionine levels in vivo [PMID 11371200]. In some organisms, such as Klebsiella oxytoca, the reactions catalyzed by EC 5.3.2.5, 2,3-diketo-5-methylthiopentyl-1-phosphate enolase (MtnW) and EC 3.1.3.87, 2-hydroxy-3-keto-5-methylthiopentenyl-1-phosphate phosphatase (MtnX) are catalyzed by a single enzyme, EC 3.1.3.77, acireductone synthase (MtnC).

Steps:
[S-adenosyl-L-methionine biosynthesis]
1. ATP + L-methionine + H2O => S-adenosyl-L-methionine + phosphate + diphosphate (EC 2.5.1.6; S-ADENMETSYN-RXN)
   enzyme: methionine adenosyltransferase, encoded by Bradi2g11250, Bradi2g12150, Bradi2g12160
[spermidine biosynthesis I]
2. S-adenosyl-L-methionine + H+ => S-adenosyl 3-(methylsulfanyl)propylamine + CO2 (EC 4.1.1.50; SAMDECARB-RXN)
   enzyme: S-adenosylmethionine decarboxylase, encoded by Bradi3g48490, Bradi4g30637, Bradi5g14640
3. putrescine + S-adenosyl 3-(methylsulfanyl)propylamine => H+ + spermidine + S-methyl-5'-thioadenosine (EC 2.5.1.16; SPERMIDINESYN-RXN)
   enzyme: spermidine synthase, encoded by Bradi1g52557, Bradi1g76787, Bradi3g09540, Bradi3g11150
[S-methyl-5'-thioadenosine degradation I]
4. S-methyl-5'-thioadenosine + H2O => 5-(methylsulfanyl)-D-ribose + adenine (EC 3.2.2.9, 3.2.2.16; METHYLTHIOADENOSINE-NUCLEOSIDASE-RXN)
   enzyme: 5'-methylthioadenosine nucleosidase, encoded by Bradi1g51705, Bradi1g51710, Bradi1g51720, Bradi2g07760
5. ATP + 5-(methylsulfanyl)-D-ribose => H+ + ADP + S-methyl-5-thio-α-D-ribose 1-phosphate (EC 2.7.1.100; 5-METHYLTHIORIBOSE-KINASE-RXN)
   enzyme: MTR kinase, encoded by Bradi1g75533, Bradi5g25610

Genes (16): Bradi2g11250, Bradi2g12150, Bradi2g12160, Bradi3g48490, Bradi4g30637, Bradi5g14640, Bradi1g52557, Bradi1g76787, Bradi3g09540, Bradi3g11150, Bradi1g51705, Bradi1g51710, Bradi1g51720, Bradi2g07760, Bradi1g75533, Bradi5g25610
